Protoporphyrin-IX biosynthesis in Bacillus smithii 7_3_47FAA

Class: Porphyrin-containing compound metabolism. Proteins placed by automatic annotation (unreviewed entries).

Sub-pathway: 5-aminolevulinate from L-glutamyl-tRNA(Glu)
Step 1 of 2: glutamyl-tRNA reductase (EC 1.2.1.70). Genes: hemA (HMPREF1015_00447, G9QQ80)
  (S)-4-amino-5-oxopentanoate + tRNA(Glu) + NADP(+) = L-glutamyl-tRNA(Glu) + NADPH + H(+) [RHEA:12344]
Step 2 of 2: glutamate-1-semialdehyde 2,1-aminomutase (EC 5.4.3.8). Genes: hemL (HMPREF1015_03226, G9QKG3), hemL (HMPREF1015_00442, G9QQ75)
  (S)-4-amino-5-oxopentanoate = 5-aminolevulinate [RHEA:14265]

Sub-pathway: coproporphyrinogen-III from 5-aminolevulinate
Step 1 of 4: porphobilinogen synthase (EC 4.2.1.24). Genes: HMPREF1015_00443 (G9QQ76)
  2 5-aminolevulinate = porphobilinogen + 2 H2O + H(+) [RHEA:24064]
Step 4 of 4: uroporphyrinogen decarboxylase (EC 4.1.1.37). Genes: hemE (HMPREF1015_01642, G9QKA3)
  uroporphyrinogen III + 4 H(+) = coproporphyrinogen III + 4 CO2 [RHEA:19865]
